L-homocysteine biosynthesis in Aspergillus minisclerotigenes

Class: Amino-acid biosynthesis. Proteins placed by automatic annotation (unreviewed entries).

Sub-pathway: L-homocysteine from S-adenosyl-L-homocysteine
Step 1 of 1: adenosylhomocysteinase (EC 3.13.2.1). Genes: BDV30DRAFT_204273 (A0A5N6JKE3)
  S-adenosyl-L-homocysteine + H2O = L-homocysteine + adenosine [RHEA:21708]
